Organism: Mus musculus
Source: Rat Genome Database disease ontology annotations
Evidence codes: ISO sequence orthology

Genes annotated directly (1):
- Kpna7 (karyopherin subunit alpha 7): ISO from OMIM; ISO from ClinVar PMID:17576681

Disease: oocyte/zygote/embryo maturation arrest 17
An oocyte/zygote/embryo maturation arrest that is characterized by female infertility due to arrest of the embryo after the first rounds of cleavage or failure to establish pregnancy after implantation and that has material basis in homozygous or compound heterozygous mutation in the KPNA7 gene on chromosome 7q22.1.
Identifier: DOID:0061319
Synonyms: KPNA7-related condition; OZEMA17
Parent terms: is a autosomal recessive disease; is a oocyte/zygote/embryo maturation arrest; is a Female Infertility
